FMN biosynthesis in Vicingus serpentipes

Class: Cofactor biosynthesis. Proteins placed by automatic annotation (unreviewed entries).

Sub-pathway: FMN from riboflavin (ATP route)
Step 1 of 1: riboflavin kinase (EC 2.7.1.26); FAD synthase (EC 2.7.7.2). Genes: FRY74_06700 (A0A5C6RTW2)
  riboflavin + ATP = FMN + ADP + H(+) [RHEA:14357]
  FMN + ATP + H(+) = FAD + diphosphate [RHEA:17237]
